A KEGG organism pathway
Organism: Thiomicrorhabdus xiamenensis (Prokaryotes > Bacteria > other Gammaproteobacteria > Thiomicrorhabdus)
Projected from a reference pathway through KEGG orthologs, so not all of it need apply to this organism.

Reactions:
  Succinate semialdehyde => Succinate. Succinate semialdehyde + NAD+ + H2O <=> Succinate + NADH + H+ (R00713, EC 1.2.1.16). Catalysed by succinate-semialdehyde dehydrogenase / glutarate-semialdehyde dehydrogenase: HQN79_01860.
  Succinate semialdehyde => Succinate. Succinate semialdehyde + NADP+ + H2O <=> Succinate + NADPH + H+ (R00714, EC 1.2.1.16, 1.2.1.79). Catalysed by succinate-semialdehyde dehydrogenase / glutarate-semialdehyde dehydrogenase: HQN79_01860.
  L-Glutamate <=> Ammonia + 2-Oxoglutarate. L-Glutamate + NADP+ + H2O <=> 2-Oxoglutarate + Ammonia + NADPH + H+ (R00248, EC 1.4.1.13). Catalysed by glutamate synthase (NADPH) large chain: gltB (HQN79_01460); glutamate synthase (NADPH) small chain: HQN79_01455.
  L-Glutamine + 2-Oxoglutarate => L-Glutamate. 2 L-Glutamate + NADP+ <=> L-Glutamine + 2-Oxoglutarate + NADPH + H+ (R00114, EC 1.4.1.13). Catalysed by glutamate synthase (NADPH) large chain: gltB; glutamate synthase (NADPH) small chain: HQN79_01455.
  L-Glutamate => L-Glutamine. ATP + L-Glutamate + Ammonia <=> ADP + Orthophosphate + L-Glutamine (R00253, EC 6.3.1.2). Catalysed by glutamine synthetase: glnT (HQN79_03025), glnA (HQN79_09060), glnT (HQN79_11500).
  L-Glutamine => Ammonia + L-Glutamate. L-Glutamine + H2O <=> L-Glutamate + Ammonia (R00256, EC 6.3.5.5). Catalysed by carbamoyl-phosphate synthase large subunit: carB (HQN79_05055); carbamoyl-phosphate synthase small subunit: carA (HQN79_05050).
  L-Glutamine => Carbamoyl phosphate. 2 ATP + L-Glutamine + HCO3- + H2O <=> 2 ADP + Orthophosphate + L-Glutamate + Carbamoyl phosphate (R00575, EC 6.3.5.5). Catalysed by carbamoyl-phosphate synthase large subunit: carB; carbamoyl-phosphate synthase small subunit: carA.
  2-Oxoglutaramate => 2-Oxoglutarate. 2-Oxoglutaramate + H2O <=> 2-Oxoglutarate + Ammonia (R00269, EC 3.5.1.3). Catalysed by omega-amidase: HQN79_08745.
  L-Glutamine => D-Glucosamine 6-phosphate. L-Glutamine + D-Fructose 6-phosphate <=> L-Glutamate + D-Glucosamine 6-phosphate (R00768, EC 2.6.1.16). Catalysed by glutamine---fructose-6-phosphate transaminase (isomerizing): glmS (HQN79_09995).
  L-Glutamine => 5-Phosphoribosylamine. 5-Phosphoribosylamine + Diphosphate + L-Glutamate <=> L-Glutamine + 5-Phospho-alpha-D-ribose 1-diphosphate + H2O (R01072, EC 2.4.2.14). Catalysed by amidophosphoribosyltransferase: purF (HQN79_04405).
  L-Alanine => Pyruvate. L-Alanine + Glyoxylate <=> Pyruvate + Glycine (R00369, EC 2.6.1.44). Catalysed by alanine-glyoxylate transaminase / serine-glyoxylate transaminase / serine-pyruvate transaminase: HQN79_03720.
  2-Oxosuccinamate => Oxaloacetate. 2-Oxosuccinamate + H2O <=> Oxaloacetate + Ammonia (R00348, EC 3.5.1.3). Catalysed by omega-amidase: HQN79_08745.
  L-Aspartate <=> Oxaloacetate. L-Aspartate + 2-Oxoglutarate <=> Oxaloacetate + L-Glutamate (R00355, EC 2.6.1.1). Catalysed by aspartate aminotransferase: HQN79_09680.
  L-Aspartate => Oxaloacetate. L-Aspartate + H2O + Oxygen <=> Oxaloacetate + Ammonia + Hydrogen peroxide (R00357, EC 1.4.3.16). Catalysed by L-aspartate oxidase: nadB (HQN79_05130).
  L-Asparagine => L-Aspartate. L-Asparagine + H2O <=> L-Aspartate + Ammonia (R00485, EC 3.5.1.1). Catalysed by L-asparaginase: HQN79_06105.
  L-Aspartate <=> L-Asparagine. ATP + L-Aspartate + L-Glutamine + H2O <=> AMP + Diphosphate + L-Asparagine + L-Glutamate (R00578, EC 6.3.5.4). Catalysed by asparagine synthase (glutamine-hydrolysing): HQN79_03770.
  L-Aspartate => N6-(1,2-Dicarboxyethyl)-AMP. GTP + IMP + L-Aspartate <=> GDP + Orthophosphate + N6-(1,2-Dicarboxyethyl)-AMP (R01135, EC 6.3.4.4). Catalysed by adenylosuccinate synthase: HQN79_05555.
  N6-(1,2-Dicarboxyethyl)-AMP => Fumarate. N6-(1,2-Dicarboxyethyl)-AMP <=> Fumarate + AMP (R01083, EC 4.3.2.2). Catalysed by adenylosuccinate lyase: purB (HQN79_05770).
  L-Aspartate => N-Carbamoyl-L-aspartate. Carbamoyl phosphate + L-Aspartate <=> Orthophosphate + N-Carbamoyl-L-aspartate (R01397, EC 2.1.3.2). Catalysed by aspartate carbamoyltransferase catalytic subunit: HQN79_02425.
  L-Aspartate => N-(L-Arginino)succinate. ATP + L-Citrulline + L-Aspartate <=> AMP + Diphosphate + N-(L-Arginino)succinate (R01954, EC 6.3.4.5). Catalysed by argininosuccinate synthase: HQN79_07320.
  N-(L-Arginino)succinate => Fumarate. N-(L-Arginino)succinate <=> Fumarate + L-Arginine (R01086, EC 4.3.2.1). Catalysed by argininosuccinate lyase: argH (HQN79_00620).

The pathway described above: Alanine, aspartate and glutamate metabolism - Thiomicrorhabdus xiamenensis
KEGG pathway txa00250
Class: Metabolism > Amino acid metabolism
